A KEGG organism pathway
Organism: Amaranthus tricolor (tampala) (Eukaryotes > Plants > Eudicots > Amaranth family)
Projected from a reference pathway through KEGG orthologs, so not all of it need apply to this organism.

## Reaction sequence 1
Step 1: D-Fructose 6-phosphate => D-Mannose 6-phosphate. D-Mannose 6-phosphate <=> D-Fructose 6-phosphate (R00772, EC 5.3.1.8). Catalysed by mannose-6-phosphate isomerase: 130802283, 130804013.
Step 2: D-Mannose 6-phosphate <=> D-Mannose 1-phosphate (R01818, EC 5.4.2.8). Catalysed by phosphomannomutase: 130826122.
Step 3: D-Mannose 1-phosphate => GDP-mannose. GTP + D-Mannose 1-phosphate <=> Diphosphate + GDP-mannose (R00885, EC 2.7.7.13). Catalysed by mannose-1-phosphate guanylyltransferase: 130798648, 130802357, 130802958, 130803579.
Step 4: GDP-mannose <=> GDP-L-galactose (R00889, EC 5.1.3.18). Catalysed by GDP-D-mannose 3', 5'-epimerase: 130796845, 130817781.
Step 5: GDP-L-galactose => beta-L-Galactose 1-phosphate. GDP-L-galactose + D-Mannose 1-phosphate <=> beta-L-Galactose 1-phosphate + GDP-mannose (R07678, EC 2.7.7.69). Catalysed by GDP-L-galactose phosphorylase: 130808125, 130802760.
Step 6: beta-L-Galactose 1-phosphate => L-Galactose. beta-L-Galactose 1-phosphate + H2O <=> L-Galactose + Orthophosphate (R07674, EC 3.1.3.93). Catalysed by inositol-phosphate phosphatase / L-galactose 1-phosphate phosphatase: 130815298; inositol-phosphate phosphatase / L-galactose 1-phosphate phosphatase / histidinol-phosphatase: 130823150.
Step 7: L-Galactose => L-Galactono-1,4-lactone. L-Galactose + NAD+ <=> L-Galactono-1,4-lactone + NADH + H+ (R07675, EC 1.1.1.316). Catalysed by L-galactose dehydrogenase: 130796911.
Step 8: L-Galactono-1,4-lactone => Ascorbate. L-Galactono-1,4-lactone + 2 Ferricytochrome c <=> Ascorbate + 2 Ferrocytochrome c + 2 H+ (R00640, EC 1.3.2.3). Catalysed by L-galactono-1,4-lactone dehydrogenase: 130815490.

## Reaction sequence 2
Step 1: myo-Inositol => D-Glucuronate. myo-Inositol + Oxygen <=> D-Glucuronate + H2O (R01184, EC 1.13.99.1). Catalysed by inositol oxygenase: 130823796.
Step 2: D-Glucuronate <=> D-Glucuronate 1-phosphate. ATP + D-Glucuronate <=> ADP + D-Glucuronate 1-phosphate (R01476, EC 2.7.1.43). Catalysed by glucuronokinase: 130808989.
Step 3: D-Glucuronate 1-phosphate => UDP-glucuronate. UTP + D-Glucuronate 1-phosphate <=> Diphosphate + UDP-glucuronate (R01381, EC 2.7.7.64). Catalysed by UDP-sugar pyrophosphorylase: 130818202.

## Reaction sequence 3
Step 1: UDP-glucose => UDP-glucuronate. UDP-glucose + H2O + 2 NAD+ <=> UDP-glucuronate + 2 NADH + 2 H+ (R00286, EC 1.1.1.22). Catalysed by UDPglucose 6-dehydrogenase: 130821036, 130809343, 130800783, 130801739, 130801848, 130801849.
Step 2: UDP-glucuronate <=> UDP-D-galacturonate (R01385, EC 5.1.3.6). Catalysed by UDP-glucuronate 4-epimerase: 130824128, 130825493, 130810570, 130815520, 130804313.

## Further reactions
* D-Glucuronate <=> L-Gulonate. L-Gulonate + NADP+ <=> D-Glucuronate + NADPH + H+ (R01481, EC 1.1.1.2). Catalysed by alcohol dehydrogenase (NADP+): 130805263.
* L-Gulono-1,4-lactone => L-xylo-Hexulonolactone. L-Gulono-1,4-lactone + Oxygen <=> L-xylo-Hexulonolactone + Hydrogen peroxide (R03184, EC 1.1.3.8). Catalysed by L-gulonolactone oxidase: 130810541.
* D-Glucuronolactone <=> D-Glucarate. D-Glucuronolactone + NAD+ + 2 H2O <=> D-Glucarate + NADH + H+ (R02957, EC 1.2.1.3). Catalysed by aldehyde dehydrogenase (NAD+): 130820295, 130807550, 130807561, 130810381, 130828166, 130800133, 130828910; aldehyde dehydrogenase family 7 member A1: 130813767.
* 2,5-Dioxopentanoate <=> 2-Oxoglutarate. 2,5-Dioxopentanoate + NADP+ + H2O <=> 2-Oxoglutarate + NADPH + H+ (R00264, EC 1.2.1.3). Catalysed by aldehyde dehydrogenase (NAD+): 130820295, 130807550, 130807561, 130810381, 130828166, 130800133, 130828910.
* Ascorbate => Dehydroascorbate. Oxygen + 2 Ascorbate <=> 2 Dehydroascorbate + 2 H2O (R00068, EC 1.10.3.3). Catalysed by L-ascorbate oxidase: 130805366, 130806874, 130797057, 130817925.
* Dehydroascorbate <=> Ascorbate. Dehydroascorbate + 2 Glutathione <=> Glutathione disulfide + Ascorbate (R01108, EC 1.8.5.1). Catalysed by glutathione dehydrogenase/transferase: 130802406, 130802709, 130804335.
* Monodehydroascorbate => Ascorbate. NAD+ + 2 Ascorbate <=> NADH + 2 Monodehydroascorbate + H+ (R00095, EC 1.6.5.4). Catalysed by monodehydroascorbate reductase (NADH): 130818193, 130812768, 130801265.
* Ascorbate => Dehydroascorbate. Ascorbate + 2 Ferricytochrome c <=> Dehydroascorbate + 2 Ferrocytochrome c + 2 H+ (R07679, EC 1.3.2.3). Catalysed by L-galactono-1,4-lactone dehydrogenase: 130815490.
* Ascorbate => Monodehydroascorbate. 2 Ascorbate + Hydrogen peroxide <=> 2 Monodehydroascorbate + 2 H2O (R09540, EC 1.11.1.11). Catalysed by L-ascorbate peroxidase: 130805515, 130806020, 130824240, 130824241, 130824242, 130810251, 130798854, 130812706, 130804266.
* GDP-mannose <=> GDP-L-gulose (R07672, EC 5.1.3.18). Catalysed by GDP-D-mannose 3', 5'-epimerase: 130796845, 130817781.
* GDP-L-gulose <=> GDP-L-galactose (R07673, EC 5.1.3.-). Catalysed by GDP-D-mannose 3', 5'-epimerase: 130796845, 130817781.

## Compounds on the reference map, across all species
Pyruvate; 2-Oxoglutarate; UDP-glucose; Ascorbate; GDP-mannose; myo-Inositol; UDP-glucuronate; D-Glucuronate; D-Arabinose; D-Xylulose 5-phosphate; L-Arabinose; D-Galacturonate; 2,5-Dioxopentanoate; L-Arabinonate; D-Tagaturonate; UDP-D-galacturonate; 3-Dehydro-L-gulonate; D-Arabinono-1,4-lactone; 5-Dehydro-4-deoxy-D-glucarate; 2-Dehydro-3-deoxy-L-arabinonate; L-Gulonate; D-Glucarate; D-Arabinonate; D-Galactarate; L-Gulono-1,4-lactone; Monodehydroascorbate; L-Ribulose 5-phosphate; L-Arabinono-1,4-lactone; L-Galactono-1,4-lactone; 2-Hydroxy-3-oxopropanoate; Threonate; L-Galactose; GDP-L-galactose; D-Glucuronolactone; beta-D-Glucuronoside; 3-Dehydro-L-threonate; L-xylo-Hexulonolactone; L-Xylulose 5-phosphate; 2-Dehydro-3-deoxy-D-xylonate; 2-Dehydro-3-deoxy-D-glucarate; 1-Phospho-alpha-D-galacturonate; (4R,5S)-4,5,6-Trihydroxy-2,3-dioxohexanoate; D-Glucuronate 1-phosphate; L-Xylonate; L-Lyxonate; Dehydroascorbate; Dehydro-D-arabinono-1,4-lactone; 3-Dehydro-L-gulonate 6-phosphate; L-Gulose; L-Gulose 1-phosphate; GDP-L-gulose; beta-L-Galactose 1-phosphate; L-Galactonate; L-Ascorbate 6-phosphate; D-Galactaro-1,5-lactone; D-Galactaro-1,4-lactone; L-Galactono-1,5-lactone

This pathway is Ascorbate and aldarate metabolism - Amaranthus tricolor (tampala).
KEGG pathway atri00053
Class: Metabolism > Carbohydrate metabolism

## Modules complete in this genome
* Ascorbate biosynthesis, plants, fructose-6P => ascorbate (M00114)
* UDP-GlcA/GalA biosynthesis, UDP-Glc => UDP-GlcA => UDP-GalA (M00999)
* UDP-GlcA biosynthesis, myo-inositol => GlcA => UDP-GlcA (M00994)

## Related pathways
* Citrate cycle (TCA cycle); Pentose and glucuronate interconversions; Fructose and mannose metabolism; Amino sugar and nucleotide sugar metabolism; Glyoxylate and dicarboxylate metabolism
